Organism: Fusobacterium polymorphum. Proteins placed by automatic annotation (unreviewed entries).

Sub-pathway: (S)-tetrahydrodipicolinate from L-aspartate
Step 1 of 4: aspartate kinase (EC 2.7.2.4). Genes: CBG50_05855 (A0A1Z3CHG7)
  L-aspartate + ATP = 4-phospho-L-aspartate + ADP [RHEA:23776]

Pathway: L-lysine biosynthesis via DAP pathway (amino-acid biosynthesis) in Fusobacterium polymorphum.
